Organism: Actinacidiphila reveromycinica. Proteins placed by automatic annotation (unreviewed entries).

Sub-pathway: (S)-dihydroorotate from bicarbonate
Step 1 of 3: carbamoyl-phosphate synthase (glutamine-hydrolyzing) (EC 6.3.5.5); glutaminase (EC 3.5.1.2). Genes: carA (RVR_1087, A0A7U3VLX6)
  hydrogencarbonate + L-glutamine + 2 ATP + H2O = carbamoyl phosphate + L-glutamate + 2 ADP + phosphate + 2 H(+) [RHEA:18633]
  L-glutamine + H2O = L-glutamate + NH4(+) [RHEA:15889]
Step 1 of 3: carbamoyl-phosphate synthase (glutamine-hydrolyzing) (EC 6.3.5.5); carbamoyl-phosphate synthase (ammonia) (EC 6.3.4.16). Genes: carB (RVR_1084, A0A7U3VLX8)
  hydrogencarbonate + L-glutamine + 2 ATP + H2O = carbamoyl phosphate + L-glutamate + 2 ADP + phosphate + 2 H(+) [RHEA:18633]
  hydrogencarbonate + NH4(+) + 2 ATP = carbamoyl phosphate + 2 ADP + phosphate + 2 H(+) [RHEA:18029]
Step 2 of 3: aspartate carbamoyltransferase (EC 2.1.3.2). Genes: pyrB (RVR_1089, A0A7U3UNW5)
  carbamoyl phosphate + L-aspartate = N-carbamoyl-L-aspartate + phosphate + H(+) [RHEA:20013]
Step 3 of 3: dihydroorotase (EC 3.5.2.3). Genes: pyrC (RVR_1090, A0A7U3WGZ8)
  (S)-dihydroorotate + H2O = N-carbamoyl-L-aspartate + H(+) [RHEA:24296]

Sub-pathway: orotate from (S)-dihydroorotate (quinone route)
Step 1 of 1: dihydroorotate dehydrogenase (quinone) (EC 1.3.5.2). Genes: pyrD (RVR_1080, A0A7U3UNU1)
  (S)-dihydroorotate + a quinone = orotate + a quinol [RHEA:30187]

Sub-pathway: UMP from orotate
Step 1 of 2: orotate phosphoribosyltransferase (EC 2.4.2.10). Genes: pyrE (RVR_5578, A0A7U3UUR8)
  orotidine 5'-phosphate + diphosphate = orotate + 5-phospho-alpha-D-ribose 1-diphosphate [RHEA:10380]
Step 2 of 2: orotidine-5'-phosphate decarboxylase (EC 4.1.1.23). Genes: pyrF (RVR_1082, A0A7U3UNW7)
  orotidine 5'-phosphate + H(+) = UMP + CO2 [RHEA:11596]

Pathway: UMP biosynthesis via de novo pathway (pyrimidine metabolism) in Actinacidiphila reveromycinica.
